Organism: Arabidopsis thaliana
Source: MapMan bin assignment (MapMan store resource 532)

Flavin-containing monooxygenase (4):
FMO GS-OX1, FMO GS-OX3, FMO GS-OX4, FMO GS-OX5

2-oxoglutarate-dependent dioxygenase (2):
- AOP1 (2-oxoglutarate (2OG) and Fe(II)-dependent oxygenase superfamily protein)
- AOP3 (2-oxoglutarate-dependent dioxygenase)

But-3-enyl hydroxylase (3):
AT2G25450, AT2G30840, AT2G30830

Cytochrome P450 monooxygenase (4):
CYP81F2 CYP81F3 CYP81F4 CYP91A2

Benzoyl-CoA ligase (3):
- AAE11 (AMP-dependent synthetase and ligase family protein)
- AAE12 (acyl activating enzyme 12)
- BZO1 (benzoyloxyglucosinolate 1)

MapMan bin: Clade-specific metabolism > Brassicaceae > glucosinolate biosynthesis > secondary modifications
Identifier: 30.1.1.10
Parent bin: Clade-specific metabolism > Brassicaceae > glucosinolate biosynthesis
Child terms with annotated genes: Clade-specific metabolism > Brassicaceae > glucosinolate biosynthesis > secondary modifications > flavin-containing monooxygenase (4); Clade-specific metabolism > Brassicaceae > glucosinolate biosynthesis > secondary modifications > glucosinolate 2-oxoglutarate-dependent dioxygenase (AOP) (2); Clade-specific metabolism > Brassicaceae > glucosinolate biosynthesis > secondary modifications > but-3-enyl hydroxylase (3); Clade-specific metabolism > Brassicaceae > glucosinolate biosynthesis > secondary modifications > cytochrome P450 monooxygenase (4); Clade-specific metabolism > Brassicaceae > glucosinolate biosynthesis > secondary modifications > benzoyl-CoA ligase (BZO1) (3)
